A KEGG organism pathway
Organism: Lucilia sericata (common green bottle fly) (Eukaryotes > Animals > Insects > Diptera)
Projected from a reference pathway through KEGG orthologs, so not all of it need apply to this organism.

## Interactions and regulation (reference wiring, genes placed by orthology)
  mei-41 phosphorylates Fancm and FANCI.
  The complex of Usp1/119611371 [USP1] + 119616120 [WDR48] inhibits Fancl.
  The complex of Fancm + Fancl + 119602077 [UBE2T] ubiquitinates FANCI and Fancd2.
  The complex of Blm + Top3beta/Top3alpha binds Fancm and RpA-70/RPA2/RPA3.

## Genes
  mei-41 (119610310): serine/threonine-protein kinase ATR [K06640; EC 2.7.11.1]
  Fancm (119614879): uncharacterized protein LOC119614879 [K10896]
  Fancl (119599820): E3 ubiquitin-protein ligase FANCL [K10606; EC 2.3.2.27]
  119616120: WD repeat-containing protein 48 homolog [K15361]
  119611371: LOW QUALITY PROTEIN: ubiquitin carboxyl-terminal hydrolase 1-like [K11832; EC 3.4.19.12]
  Usp1 (119613202): LOW QUALITY PROTEIN: ubiquitin carboxyl-terminal hydrolase 1 [K11832; EC 3.4.19.12]
  119602077: ubiquitin-conjugating enzyme E2 D1-like [K13960; EC 2.3.2.23]
  FANCI (119610138): Fanconi anemia group I protein [K10895]
  Fancd2 (119610720): Fanconi anemia group D2 protein [K10891]
  spn-A (119609526): DNA repair protein RAD51 homolog 1 [K04482]
  Mlh1 (119615108): DNA mismatch repair protein Mlh1 [K08734]
  Pms2 (119611668): mismatch repair endonuclease PMS2 isoform X1 [K10858]
  Rev1 (119611840): LOW QUALITY PROTEIN: DNA repair protein REV1 [K03515; EC 2.7.7.-]
  DNApol-zeta (119602470): LOW QUALITY PROTEIN: DNA polymerase zeta catalytic subunit [K02350; EC 2.7.7.7]
  119613204: LOW QUALITY PROTEIN: DNA polymerase zeta catalytic subunit-like [K02350; EC 2.7.7.7]
  DNApol-eta (119603326): DNA polymerase eta [K03509; EC 2.7.7.7]
  PolI (119603645): DNA polymerase iota isoform X1 [K03510; EC 2.7.7.7]
  Top3beta (119601410): DNA topoisomerase 3-beta [K03165; EC 5.6.2.1]
  Top3alpha (119606705): DNA topoisomerase 3-alpha [K03165; EC 5.6.2.1]
  Blm (119604217): Bloom syndrome protein homolog [K10901; EC 5.6.2.4]
  RpA-70 (119603065): replication protein A 70 kDa DNA-binding subunit [K07466]
  RPA2 (119601111): replication protein A 32 kDa subunit [K10739]
  RPA3 (119616079): replication protein A 14 kDa subunit A [K10740]
  mus81 (119600381): crossover junction endonuclease MUS81 [K08991; EC 3.1.22.-]
  mms4 (119603044): crossover junction endonuclease EME1 [K10882; EC 3.1.22.-]
  mei-9 (119604706): LOW QUALITY PROTEIN: DNA repair endonuclease XPF [K10848; EC 3.1.-.-]
  Ercc1 (119606821): DNA excision repair protein ERCC-1 [K10849]
  slx1 (119601529): structure-specific endonuclease subunit SLX1 homolog [K15078; EC 3.6.1.-]
  mus312 (119606778): structure-specific endonuclease subunit SLX4 [K10484]

Name of this pathway: Fanconi anemia pathway - Lucilia sericata (common green bottle fly)
KEGG pathway lsq03460
Class: Genetic Information Processing > Replication and repair
